Murein Biosynthesis in Bacillus ligniniphilus L1
Subsystem of EMBL GEMs Bacillus ligniniphilus L1, a genome-scale metabolic model of Bacillus ligniniphilus L1. It holds 7 reactions and 5 genes.
The model file names no subsystems; reactions are grouped by the subsystem or pathway that their identifiers have in BiGG, VMH, KEGG or MetaCyc, so a group may be only a fragment of its pathway.

1. N-Acetylneuraminate pyruvate-lyase (ACNPLYS), EC 2.5.1.56
   N-Acetyl-D-mannosamine + H2O + Phosphoenolpyruvate => N-Acetylneuraminate + Phosphate  (cytosol)
   Genes: WP_017726253.1

2. Murein D,D-carboxypeptidase (murein5p3p) (periplasm) (MDDCP5pp), EC 3.4.16.4
   H2O + Two linked disacharide pentapeptide and tripeptide murein units (uncrosslinked, middle of chain) => D-Alanine + Two linked disacharide tetrapeptide and tripeptide murein units (uncrosslinked, middle of chain)  (periplasm)
   Genes: WP_017728873.1

3. Murein polymerizing transglycosylase (MPTG)
   2 Undecaprenyl-diphospho-N-acetylmuramoyl-(N-acetylglucosamine)-L-ala-D-glu-meso-2,6-diaminopimeloyl-D-ala-D-ala [cytosol] => 2 H+ [cytosol] + 2 Undecaprenyl diphosphate [cytosol] + Two linked disacharide pentapeptide murein units (uncrosslinked, middle of chain) [periplasm]
   Genes: WP_017725943.1 or WP_017727203.1

4. Murein crosslinking transpeptidase 1B:(A2pm->A2pm) (periplasm) (MCTP1Bpp)
   Two linked disacharide pentapeptide murein units (uncrosslinked, middle of chain) => D-Alanyl-D-alanine + Two disacharide linked murein units, pentapeptide corsslinked tripeptide (A2pm->A2pm) (middle of chain)  (periplasm)
   Genes: WP_017728333.1

5. Murein L,D-carboxypeptidase (murein5px3p) (periplasm) (MLDCP3App), EC 3.4.17.13
   H2O + Two disacharide linked murein units, pentapeptide corsslinked tripeptide (A2pm->A2pm) (middle of chain) => D-Alanyl-D-alanine + Two disacharide linked murein units, tripeptide crosslinked tripeptide (A2pm->A2pm) (middle of chain)  (periplasm)

6. Murein D,D-carboxypeptidase (murein5p5p) (periplasm) (MDDCP3pp), EC 3.4.16.4
   H2O + Two linked disacharide pentapeptide murein units (uncrosslinked, middle of chain) => D-Alanine + Two linked disacharide pentapeptide and tetrapeptide murein units (uncrosslinked, middle of chain)  (periplasm)
   Genes: WP_017728873.1

7. Murein D,D-carboxypeptidase (murein5p4p) (periplasm) (MDDCP4pp), EC 3.4.16.4
   H2O + Two linked disacharide pentapeptide and tetrapeptide murein units (uncrosslinked, middle of chain) => D-Alanine + Two linked disacharide tetrapeptide murein units (uncrosslinked, middle of chain)  (periplasm)
   Genes: WP_017728873.1

Genes: WP_017726253.1, WP_017728333.1, WP_017728873.1, WP_017725943.1, WP_017727203.1